Pathway: O-Antigen nucleotide sugar biosynthesis - Gloeomargarita lithophora
KEGG pathway glt00541
Organism: Gloeomargarita lithophora (Prokaryotes > Bacteria > Cyanobacteriota > Gloeomargarita)
The steps and any description are KEGG's general ones. This genome's genes are matched to them by orthology.
Class: Metabolism > Glycan biosynthesis and metabolism

[GDP-L-Fuc biosynthesis, GDP-Man => GDP-L-Fuc (module M01016, complete in this genome)]
(1) GDP-mannose => GDP-4-dehydro-6-deoxy-D-mannose. GDP-mannose <=> GDP-4-dehydro-6-deoxy-D-mannose + H2O (R00888, EC 4.2.1.47). Catalysed by GDPmannose 4,6-dehydratase: gmd (GlitD10_1739).
(2) GDP-4-dehydro-6-deoxy-D-mannose => GDP-L-fucose. GDP-L-fucose + NADP+ <=> GDP-4-dehydro-6-deoxy-D-mannose + NADPH + H+ (R05692, EC 1.1.1.271). Catalysed by GDP-L-fucose synthase: fcl (GlitD10_0981).

[CDP-Tyv biosynthesis, Glc-1P => CDP-Par => CDP-Tyv (module M01029, partly present)]
(1) D-Glucose 1-phosphate <=> CDP-glucose. CTP + D-Glucose 1-phosphate <=> Diphosphate + CDP-glucose (R00956, EC 2.7.7.33). Catalysed by glucose-1-phosphate cytidylyltransferase: rfbF (GlitD10_0859).
(2) CDP-glucose => CDP-4-dehydro-6-deoxy-D-glucose. CDP-glucose <=> CDP-4-dehydro-6-deoxy-D-glucose + H2O (R02426, EC 4.2.1.45). Catalysed by CDP-glucose 4,6-dehydratase: rfbG (GlitD10_0858).
(3) CDP-4-dehydro-6-deoxy-D-glucose => CDP-4-dehydro-3,6-dideoxy-D-glucose. Reaction R03391 or R03392. No gene is listed for this step.
(4) CDP-4-dehydro-3,6-dideoxy-D-glucose => CDP-3,6-dideoxy-D-glucose. Reaction R04265. No gene is listed for this step.
(5) CDP-3,6-dideoxy-D-glucose <=> CDP-3,6-dideoxy-D-mannose (R04266, EC 5.1.3.10). Catalysed by CDP-paratose 2-epimerase: rfbE (GlitD10_2962).

[dTDP-6-deoxy-L-Tal biosynthesis, Glc-1P => dTDP-6-deoxy-L-Tal (module M01022, partly present)]
(1) D-Glucose 1-phosphate => dTDP-glucose. Reaction R02328. No gene is listed for this step.
(2) dTDP-glucose => dTDP-4-oxo-6-deoxy-D-glucose. dTDP-glucose <=> dTDP-4-oxo-6-deoxy-D-glucose + H2O (R06513, EC 4.2.1.46). Catalysed by dTDP-glucose 4,6-dehydratase: rffG (GlitD10_0388).
(3) dTDP-4-oxo-6-deoxy-D-glucose <=> dTDP-4-dehydro-beta-L-rhamnose (R06514, EC 5.1.3.13). Catalysed by dTDP-4-dehydrorhamnose 3,5-epimerase: rfbC (GlitD10_0857).
(4) dTDP-4-dehydro-beta-L-rhamnose => dTDP-6-deoxy-beta-L-talose. Reaction R10190 or R02776. No gene is listed for this step.

[Further reactions]
UDP-N-acetyl-alpha-D-glucosamine => UDP-2-acetamido-2,6-dideoxy-beta-L-arabino-hexos-4-ulose. UDP-N-acetyl-alpha-D-glucosamine <=> UDP-2-acetamido-2,6-dideoxy-beta-L-arabino-hexos-4-ulose + H2O (R09697, EC 4.2.1.115). Catalysed by UDP-N-acetylglucosamine 4,6-dehydratase: GlitD10_2570.
UDP-glucose => UDP-glucuronate. UDP-glucose + H2O + 2 NAD+ <=> UDP-glucuronate + 2 NADH + 2 H+ (R00286, EC 1.1.1.22). Catalysed by UDPglucose 6-dehydrogenase: ugd (GlitD10_0389).
UDP-N-acetyl-alpha-D-glucosamine <=> UDP-N-acetyl-D-mannosamine (R00420, EC 5.1.3.14). Catalysed by UDP-N-acetylglucosamine 2-epimerase (non-hydrolysing): wecB (GlitD10_2272).
D-Mannose 1-phosphate <=> GDP-mannose. GTP + D-Mannose 1-phosphate <=> Diphosphate + GDP-mannose (R00885, EC 2.7.7.13). Catalysed by mannose-1-phosphate guanylyltransferase: cpsB (GlitD10_1197).
N-Acetyl-alpha-D-glucosamine 1-phosphate => UDP-N-acetyl-alpha-D-glucosamine. UTP + N-Acetyl-alpha-D-glucosamine 1-phosphate <=> Diphosphate + UDP-N-acetyl-alpha-D-glucosamine (R00416, EC 2.7.7.23). Catalysed by bifunctional UDP-N-acetylglucosamine pyrophosphorylase / glucosamine-1-phosphate N-acetyltransferase: glmU (GlitD10_1200).

[Other genes on the map]
GlitD10_0387: UDP-glucose 4-epimerase [K01784; EC 5.1.3.2]
GlitD10_2854: UDP-glucose 4-epimerase [K01784; EC 5.1.3.2]
GlitD10_0162: NAD dependent epimerase/dehydratase family [K08679; EC 5.1.3.6]
manA (GlitD10_1957): mannose-6-phosphate isomerase type II [K01809; EC 5.3.1.8]
manB (GlitD10_0949): phosphoglucosamine mutase [K01840; EC 5.4.2.8]

[Modules complete in this genome]
GDP-L-Fuc biosynthesis, GDP-Man => GDP-L-Fuc (M01016)
